# Fatty acid biosynthesis - Dechloromonas denitrificans
KEGG pathway dden00061
Organism: Dechloromonas denitrificans (Prokaryotes > Bacteria > Betaproteobacteria > Dechloromonas)
The steps and any description are KEGG's general ones. This genome's genes are matched to them by orthology.
Class: Metabolism > Lipid metabolism

Fatty acid biosynthesis, elongation (module M00083, complete in this genome)
Step 1: Acetyl-[acyl-carrier protein] + Malonyl-[acyl-carrier protein] => Acetoacetyl-[acp]. Acetyl-[acyl-carrier protein] + Malonyl-[acyl-carrier protein] <=> Acetoacetyl-[acp] + CO2 + Acyl-carrier protein (R04355, EC 2.3.1.179, 2.3.1.41). Catalysed by 3-oxoacyl-[acyl-carrier-protein] synthase I: KI615_21605; 3-oxoacyl-[acyl-carrier-protein] synthase II: fabF (KI615_11785), KI615_21545.
Step 2: Acetoacetyl-[acp] <=> (3R)-3-Hydroxybutanoyl-[acyl-carrier protein]. (3R)-3-Hydroxybutanoyl-[acyl-carrier protein] + NADP+ <=> Acetoacetyl-[acp] + NADPH + H+ (R04533, EC 1.1.1.100). Catalysed by 3-oxoacyl-[acyl-carrier protein] reductase: fabG (KI615_11795), KI615_15095, fabG (KI615_21620).
Step 3: (3R)-3-Hydroxybutanoyl-[acyl-carrier protein] <=> But-2-enoyl-[acyl-carrier protein]. (3R)-3-Hydroxybutanoyl-[acyl-carrier protein] <=> But-2-enoyl-[acyl-carrier protein] + H2O (R04428, EC 4.2.1.59). Catalysed by 3-hydroxyacyl-[acyl-carrier-protein] dehydratase: fabZ (KI615_14400).
Step 4: But-2-enoyl-[acyl-carrier protein] <=> Butyryl-[acp]. Butyryl-[acp] + NAD+ <=> But-2-enoyl-[acyl-carrier protein] + NADH + H+ (R04429, EC 1.3.1.9). Catalysed by enoyl-[acyl-carrier protein] reductase I: fabI (KI615_11205), fabI (KI615_16490). Alternatively: Butyryl-[acp] + NADP+ <=> But-2-enoyl-[acyl-carrier protein] + NADPH + H+ (R04430, EC 1.3.1.10). Catalysed by enoyl-[acyl-carrier protein] reductase I: fabI.
Step 5: Butyryl-[acp] + Malonyl-[acyl-carrier protein] => 3-Oxohexanoyl-[acp]. Butyryl-[acp] + Malonyl-[acyl-carrier protein] <=> 3-Oxohexanoyl-[acp] + CO2 + Acyl-carrier protein (R04952, EC 2.3.1.179, 2.3.1.41). Catalysed by 3-oxoacyl-[acyl-carrier-protein] synthase I: KI615_21605; 3-oxoacyl-[acyl-carrier-protein] synthase II: fabF, KI615_21545.
Step 6: 3-Oxohexanoyl-[acp] <=> (3R)-3-Hydroxyhexanoyl-[acyl-carrier protein]. (3R)-3-Hydroxyhexanoyl-[acyl-carrier protein] + NADP+ <=> 3-Oxohexanoyl-[acp] + NADPH + H+ (R04953, EC 1.1.1.100). Catalysed by 3-oxoacyl-[acyl-carrier protein] reductase: fabG, KI615_15095.
Step 7: (3R)-3-Hydroxyhexanoyl-[acyl-carrier protein] <=> trans-Hex-2-enoyl-[acp]. (3R)-3-Hydroxyhexanoyl-[acyl-carrier protein] <=> trans-Hex-2-enoyl-[acp] + H2O (R04954, EC 4.2.1.59). Catalysed by 3-hydroxyacyl-[acyl-carrier-protein] dehydratase: fabZ.
Step 8: trans-Hex-2-enoyl-[acp] <=> Hexanoyl-[acp]. Hexanoyl-[acp] + NAD+ <=> trans-Hex-2-enoyl-[acp] + NADH + H+ (R04955, EC 1.3.1.9). Catalysed by enoyl-[acyl-carrier protein] reductase I: fabI. Alternatively: Hexanoyl-[acp] + NADP+ <=> trans-Hex-2-enoyl-[acp] + NADPH + H+ (R04956, EC 1.3.1.10). Catalysed by enoyl-[acyl-carrier protein] reductase I: fabI.
Step 9: Hexanoyl-[acp] + Malonyl-[acyl-carrier protein] => 3-Oxooctanoyl-[acp]. Hexanoyl-[acp] + Malonyl-[acyl-carrier protein] <=> 3-Oxooctanoyl-[acp] + CO2 + Acyl-carrier protein (R04957, EC 2.3.1.179, 2.3.1.41). Catalysed by 3-oxoacyl-[acyl-carrier-protein] synthase I: KI615_21605; 3-oxoacyl-[acyl-carrier-protein] synthase II: fabF, KI615_21545.
Step 10: 3-Oxooctanoyl-[acp] <=> (3R)-3-Hydroxyoctanoyl-[acyl-carrier protein]. (3R)-3-Hydroxyoctanoyl-[acyl-carrier protein] + NADP+ <=> 3-Oxooctanoyl-[acp] + NADPH + H+ (R04536, EC 1.1.1.100). Catalysed by 3-oxoacyl-[acyl-carrier protein] reductase: fabG, KI615_15095.
Step 11: (3R)-3-Hydroxyoctanoyl-[acyl-carrier protein] <=> trans-Oct-2-enoyl-[acp]. (3R)-3-Hydroxyoctanoyl-[acyl-carrier protein] <=> trans-Oct-2-enoyl-[acp] + H2O (R04537, EC 4.2.1.59). Catalysed by 3-hydroxyacyl-[acyl-carrier-protein] dehydratase: fabZ.
Step 12: trans-Oct-2-enoyl-[acp] <=> Octanoyl-[acp]. Octanoyl-[acp] + NAD+ <=> trans-Oct-2-enoyl-[acp] + NADH + H+ (R04958, EC 1.3.1.9). Catalysed by enoyl-[acyl-carrier protein] reductase I: fabI. Alternatively: Octanoyl-[acp] + NADP+ <=> trans-Oct-2-enoyl-[acp] + NADPH + H+ (R04959, EC 1.3.1.10). Catalysed by enoyl-[acyl-carrier protein] reductase I: fabI.
Step 13: Octanoyl-[acp] + Malonyl-[acyl-carrier protein] => 3-Oxodecanoyl-[acp]. Octanoyl-[acp] + Malonyl-[acyl-carrier protein] <=> 3-Oxodecanoyl-[acp] + CO2 + Acyl-carrier protein (R04960, EC 2.3.1.179, 2.3.1.41). Catalysed by 3-oxoacyl-[acyl-carrier-protein] synthase I: KI615_21605; 3-oxoacyl-[acyl-carrier-protein] synthase II: fabF, KI615_21545.
Step 14: 3-Oxodecanoyl-[acp] <=> (3R)-3-Hydroxydecanoyl-[acyl-carrier protein]. (3R)-3-Hydroxydecanoyl-[acyl-carrier protein] + NADP+ <=> 3-Oxodecanoyl-[acp] + NADPH (R04534, EC 1.1.1.100). Catalysed by 3-oxoacyl-[acyl-carrier protein] reductase: fabG, KI615_15095.
Step 15: (3R)-3-Hydroxydecanoyl-[acyl-carrier protein] <=> trans-Dec-2-enoyl-[acp]. (3R)-3-Hydroxydecanoyl-[acyl-carrier protein] <=> trans-Dec-2-enoyl-[acp] + H2O (R04535, EC 4.2.1.59). Catalysed by 3-hydroxyacyl-[acyl-carrier-protein] dehydratase: fabZ.
Step 16: trans-Dec-2-enoyl-[acp] <=> Decanoyl-[acp]. Decanoyl-[acp] + NAD+ <=> trans-Dec-2-enoyl-[acp] + NADH + H+ (R04961, EC 1.3.1.9). Catalysed by enoyl-[acyl-carrier protein] reductase I: fabI. Alternatively: Decanoyl-[acp] + NADP+ <=> trans-Dec-2-enoyl-[acp] + NADPH + H+ (R04962, EC 1.3.1.10). Catalysed by enoyl-[acyl-carrier protein] reductase I: fabI.
Step 17: Decanoyl-[acp] + Malonyl-[acyl-carrier protein] => 3-Oxododecanoyl-[acp]. Decanoyl-[acp] + Malonyl-[acyl-carrier protein] <=> 3-Oxododecanoyl-[acp] + CO2 + Acyl-carrier protein (R04963, EC 2.3.1.179, 2.3.1.41). Catalysed by 3-oxoacyl-[acyl-carrier-protein] synthase I: KI615_21605; 3-oxoacyl-[acyl-carrier-protein] synthase II: fabF, KI615_21545.
Step 18: 3-Oxododecanoyl-[acp] <=> (3R)-3-Hydroxydodecanoyl-[acyl-carrier protein]. (3R)-3-Hydroxydodecanoyl-[acyl-carrier protein] + NADP+ <=> 3-Oxododecanoyl-[acp] + NADPH + H+ (R04964, EC 1.1.1.100). Catalysed by 3-oxoacyl-[acyl-carrier protein] reductase: fabG, KI615_15095.
Step 19: (3R)-3-Hydroxydodecanoyl-[acyl-carrier protein] <=> trans-Dodec-2-enoyl-[acp]. (3R)-3-Hydroxydodecanoyl-[acyl-carrier protein] <=> trans-Dodec-2-enoyl-[acp] + H2O (R04965, EC 4.2.1.59). Catalysed by 3-hydroxyacyl-[acyl-carrier-protein] dehydratase: fabZ.
Step 20: trans-Dodec-2-enoyl-[acp] <=> Dodecanoyl-[acyl-carrier protein]. Dodecanoyl-[acyl-carrier protein] + NAD+ <=> trans-Dodec-2-enoyl-[acp] + NADH + H+ (R04724, EC 1.3.1.9). Catalysed by enoyl-[acyl-carrier protein] reductase I: fabI. Alternatively: Dodecanoyl-[acyl-carrier protein] + NADP+ <=> trans-Dodec-2-enoyl-[acp] + NADPH + H+ (R04725, EC 1.3.1.10). Catalysed by enoyl-[acyl-carrier protein] reductase I: fabI.
Step 21: Dodecanoyl-[acyl-carrier protein] + Malonyl-[acyl-carrier protein] => 3-Oxotetradecanoyl-[acp]. Dodecanoyl-[acyl-carrier protein] + Malonyl-[acyl-carrier protein] <=> 3-Oxotetradecanoyl-[acp] + CO2 + Acyl-carrier protein (R04726, EC 2.3.1.179, 2.3.1.41). Catalysed by 3-oxoacyl-[acyl-carrier-protein] synthase I: KI615_21605; 3-oxoacyl-[acyl-carrier-protein] synthase II: fabF, KI615_21545.
Step 22: 3-Oxotetradecanoyl-[acp] <=> (3R)-3-Hydroxytetradecanoyl-[acyl-carrier protein]. (3R)-3-Hydroxytetradecanoyl-[acyl-carrier protein] + NADP+ <=> 3-Oxotetradecanoyl-[acp] + NADPH + H+ (R04566, EC 1.1.1.100). Catalysed by 3-oxoacyl-[acyl-carrier protein] reductase: fabG, KI615_15095.
Step 23: (3R)-3-Hydroxytetradecanoyl-[acyl-carrier protein] <=> trans-Tetradec-2-enoyl-[acp]. (3R)-3-Hydroxytetradecanoyl-[acyl-carrier protein] <=> trans-Tetradec-2-enoyl-[acp] + H2O (R04568, EC 4.2.1.59). Catalysed by 3-hydroxyacyl-[acyl-carrier-protein] dehydratase: fabZ.
Step 24: trans-Tetradec-2-enoyl-[acp] <=> Tetradecanoyl-[acp]. Tetradecanoyl-[acp] + NAD+ <=> trans-Tetradec-2-enoyl-[acp] + NADH + H+ (R04966, EC 1.3.1.9). Catalysed by enoyl-[acyl-carrier protein] reductase I: fabI. Alternatively: Tetradecanoyl-[acp] + NADP+ <=> trans-Tetradec-2-enoyl-[acp] + NADPH + H+ (R04967, EC 1.3.1.10). Catalysed by enoyl-[acyl-carrier protein] reductase I: fabI.
Step 25: Tetradecanoyl-[acp] + Malonyl-[acyl-carrier protein] => 3-Oxohexadecanoyl-[acp]. Tetradecanoyl-[acp] + Malonyl-[acyl-carrier protein] <=> 3-Oxohexadecanoyl-[acp] + CO2 + Acyl-carrier protein (R04968, EC 2.3.1.179, 2.3.1.41). Catalysed by 3-oxoacyl-[acyl-carrier-protein] synthase I: KI615_21605; 3-oxoacyl-[acyl-carrier-protein] synthase II: fabF, KI615_21545.
Step 26: 3-Oxohexadecanoyl-[acp] <=> (3R)-3-Hydroxypalmitoyl-[acyl-carrier protein]. (3R)-3-Hydroxypalmitoyl-[acyl-carrier protein] + NADP+ <=> 3-Oxohexadecanoyl-[acp] + NADPH + H+ (R04543, EC 1.1.1.100). Catalysed by 3-oxoacyl-[acyl-carrier protein] reductase: fabG, KI615_15095.
Step 27: (3R)-3-Hydroxypalmitoyl-[acyl-carrier protein] <=> trans-Hexadec-2-enoyl-[acp]. (3R)-3-Hydroxypalmitoyl-[acyl-carrier protein] <=> trans-Hexadec-2-enoyl-[acp] + H2O (R04544, EC 4.2.1.59). Catalysed by 3-hydroxyacyl-[acyl-carrier-protein] dehydratase: fabZ.
Step 28: trans-Hexadec-2-enoyl-[acp] <=> Hexadecanoyl-[acp]. Hexadecanoyl-[acp] + NAD+ <=> trans-Hexadec-2-enoyl-[acp] + NADH + H+ (R04969, EC 1.3.1.9). Catalysed by enoyl-[acyl-carrier protein] reductase I: fabI. Alternatively: Hexadecanoyl-[acp] + NADP+ <=> trans-Hexadec-2-enoyl-[acp] + NADPH + H+ (R04970, EC 1.3.1.10). Catalysed by enoyl-[acyl-carrier protein] reductase I: fabI.

Fatty acid biosynthesis, initiation (module M00082, complete in this genome)
Step 1: Acetyl-CoA <=> Malonyl-CoA. ATP + Acetyl-CoA + HCO3- <=> ADP + Orthophosphate + Malonyl-CoA (R00742, EC 6.4.1.2). Catalysed by acetyl-CoA carboxylase, biotin carboxylase subunit: accC (KI615_20565); acetyl-CoA carboxylase carboxyl transferase subunit alpha: KI615_17705; acetyl-CoA carboxylase carboxyl transferase subunit beta: accD (KI615_17430); acetyl-CoA carboxylase biotin carboxyl carrier protein: KI615_20570.
Step 2: Malonyl-CoA => Malonyl-[acyl-carrier protein]. Malonyl-CoA + Acyl-carrier protein <=> CoA + Malonyl-[acyl-carrier protein] (R01626, EC 2.3.1.39). Catalysed by [acyl-carrier-protein] S-malonyltransferase: fabD (KI615_11800).
Step 3: From the substrate of step 1: Acetyl-CoA => Acetyl-[acyl-carrier protein]. Reaction R01624. No gene is listed for this step.
Step 4: Acetyl-[acyl-carrier protein] + Malonyl-[acyl-carrier protein] => Acetoacetyl-[acp]. Reaction R04355 (KI615_21605, fabF, KI615_21545), as in step 1 of module M00083.
Alternative to steps 3-4: Acetyl-CoA + Malonyl-[acyl-carrier protein] => Acetoacetyl-[acp]. Acetyl-CoA + Malonyl-[acyl-carrier protein] <=> Acetoacetyl-[acp] + CoA + CO2 (R10707, EC 2.3.1.180). Catalysed by 3-oxoacyl-[acyl-carrier-protein] synthase III: KI615_11805, KI615_12350.

Further reactions
Hexadecanoic acid => Palmitoyl-CoA. ATP + Hexadecanoic acid + CoA <=> AMP + Palmitoyl-CoA + Diphosphate (R01280, EC 6.2.1.3). Catalysed by long-chain-fatty-acid---CoA ligase: KI615_01510, KI615_09300.
Acyl-[acyl-carrier protein] + Malonyl-[acyl-carrier protein] => 3-Oxoacyl-[acyl-carrier protein]. Acyl-[acyl-carrier protein] + Malonyl-[acyl-carrier protein] <=> 3-Oxoacyl-[acyl-carrier protein] + CO2 + Acyl-carrier protein (R02768, EC 2.3.1.179, 2.3.1.41). Catalysed by 3-oxoacyl-[acyl-carrier-protein] synthase I: KI615_21605; 3-oxoacyl-[acyl-carrier-protein] synthase II: fabF, KI615_21545.
3-Oxoacyl-[acyl-carrier protein] <=> (3R)-3-Hydroxyacyl-[acyl-carrier protein]. (3R)-3-Hydroxyacyl-[acyl-carrier protein] + NADP+ <=> 3-Oxoacyl-[acyl-carrier protein] + NADPH + H+ (R02767, EC 1.1.1.100). Catalysed by 3-oxoacyl-[acyl-carrier protein] reductase: fabG, KI615_15095.
(3R)-3-Hydroxyacyl-[acyl-carrier protein] <=> trans-2,3-Dehydroacyl-[acyl-carrier protein]. (3R)-3-Hydroxyacyl-[acyl-carrier protein] <=> trans-2,3-Dehydroacyl-[acyl-carrier protein] + H2O (R10208, EC 4.2.1.59). Catalysed by 3-hydroxyacyl-[acyl-carrier-protein] dehydratase: fabZ.
trans-2,3-Dehydroacyl-[acyl-carrier protein] <=> Acyl-[acyl-carrier protein]. Acyl-[acyl-carrier protein] + NAD+ <=> trans-2,3-Dehydroacyl-[acyl-carrier protein] + NADH + H+ (R01403, EC 1.3.1.9). Catalysed by enoyl-[acyl-carrier protein] reductase I: fabI.
trans-2,3-Dehydroacyl-[acyl-carrier protein] <=> Acyl-[acyl-carrier protein]. Acyl-[acyl-carrier protein] + NADP+ <=> trans-2,3-Dehydroacyl-[acyl-carrier protein] + NADPH + H+ (R01404, EC 1.3.1.10). Catalysed by enoyl-[acyl-carrier protein] reductase I: fabI.
Hexadecanoyl-[acp] + Malonyl-[acyl-carrier protein] => 3-Oxostearoyl-[acp]. Hexadecanoyl-[acp] + Malonyl-[acyl-carrier protein] <=> 3-Oxostearoyl-[acp] + Acyl-carrier protein + CO2 (R07762, EC 2.3.1.179, 2.3.1.41). Catalysed by 3-oxoacyl-[acyl-carrier-protein] synthase I: KI615_21605; 3-oxoacyl-[acyl-carrier-protein] synthase II: fabF, KI615_21545.
3-Oxostearoyl-[acp] <=> (3R)-3-Hydroxyoctadecanoyl-[acyl-carrier protein]. 3-Oxostearoyl-[acp] + NADPH + H+ <=> (3R)-3-Hydroxyoctadecanoyl-[acyl-carrier protein] + NADP+ (R07763, EC 1.1.1.100). Catalysed by 3-oxoacyl-[acyl-carrier protein] reductase: fabG, KI615_15095.
(3R)-3-Hydroxyoctadecanoyl-[acyl-carrier protein] <=> (2E)-Octadecenoyl-[acp]. (3R)-3-Hydroxyoctadecanoyl-[acyl-carrier protein] <=> (2E)-Octadecenoyl-[acp] + H2O (R07764, EC 2.3.1.-, 4.2.1.-). Catalysed by 3-hydroxyacyl-[acyl-carrier-protein] dehydratase: fabZ.
(2E)-Octadecenoyl-[acp] <=> Octadecanoyl-[acyl-carrier protein]. (2E)-Octadecenoyl-[acp] + NADH + H+ <=> Octadecanoyl-[acyl-carrier protein] + NAD+ (R07765, EC 1.3.1.9). Catalysed by enoyl-[acyl-carrier protein] reductase I: fabI.
Long-chain fatty acid => Long-chain acyl-CoA. ATP + Long-chain fatty acid + CoA <=> AMP + Diphosphate + Long-chain acyl-CoA (R00390, EC 6.2.1.3). Catalysed by long-chain-fatty-acid---CoA ligase: KI615_01510, KI615_09300.

Other genes on the map
KI615_11160: acyl carrier protein [K02078]
acpP (KI615_11790): acyl carrier protein [K02078]
KI615_12375: acyl carrier protein [K02078]
KI615_21540: acyl carrier protein [K02078]
KI615_21550: acyl carrier protein [K02078]

Modules complete in this genome
beta-Oxidation, acyl-CoA synthesis (M00086)
Fatty acid biosynthesis, initiation (M00082)
Fatty acid biosynthesis, elongation (M00083)
